Organism: Rattus norvegicus

Inferred computationally, by protein orthology, from the curated human pathway; names of forms and residue numbers follow that pathway's proteins.

Steps:

Step 1. MBD2 binds methylcytosine in chromatin
Equation: MBD2 + Chromatin with H3K9me2, 5mC -> Chromatin (H3K9me2, 5mC):MBD2
Location: nucleoplasm
Where:
  Chromatin with H3K9me2, 5mC = complex of Nucleosome with H3K9me2, methylated DNA
  Nucleosome with H3K9me2 = complex of 2 Hist1h4b (H4c2), 2 Histone H2A, 2 Histone H2B, 2 Histone H3 dimethylated at lysine-9
  Histone H2A = any of H2ab2, Homologues of HIST1H2AB, Hist1h2ai (H2ac10), histone H2A type4 (H2ac1), H2ac18, H2aj, H2az2, D3ZXP3
  Homologues of HIST1H2AB = any of A0A8I5ZYY0, HIST1H2AB (Hist1h2ai), H2ac4
  Histone H2B = any of H2bc4, Homologues of HIST3H2BB, H2bc1, A0A8I6A7P3, Hist1h2bq, A0A8I6AFW8, Homologues of HIST1H2BM, A0A8I6AGQ8
  Homologues of HIST3H2BB = any of Hist3h2ba, HIST3H2BB homologue M0RBQ5
  Homologues of HIST1H2BM = any of HIST1H2BM (H2bcl1), Hist1h2bq
  Histone H3 dimethylated at lysine-9 = any of Me2K10-HIST1H3A (H3c10), Me2K10-HIST2H3A homologue D3ZJ08, Me2K-10-H3F3A (H3f3b)
  Me2K10-HIST1H3A (H3c10): with N6,N6-dimethyl-L-lysine at 10
  Me2K10-HIST2H3A homologue D3ZJ08: with N6,N6-dimethyl-L-lysine at 10
  Me2K-10-H3F3A (H3f3b): with N6,N6-dimethyl-L-lysine at 10
  Chromatin (H3K9me2, 5mC):MBD2 = complex of MBD2, Chromatin with H3K9me2, 5mC
Evidence (PubMed): 10471499, 14610093

Participating genes (24): A0A8I5ZYY0, A0A8I6A7P3, A0A8I6AFW8, A0A8I6AGQ8, D3ZJ08, D3ZXP3, H2ab2, H2ac1, H2ac10, H2ac18, H2ac4, H2aj, H2az2, H2bc1, H2bc4, H2bcl1, H3c10, H3f3b, H4c2, Hist1h2ai, Hist1h2bq, Hist3h2ba, M0RBQ5, Mbd2

Pathway: NoRC negatively regulates rRNA expression
Reactome R-RNO-427413; GO: rDNA heterochromatin formation (GO:0000183)

Part of: Negative epigenetic regulation of rRNA expression

Evidence (PubMed): 23063748, 18616426, 11583633, 17613545, 17439825, 18631128